AGORA2 Cellulosimicrobium cellulans J36, a genome-scale metabolic model of Cellulosimicrobium cellulans J36: subsystems with one or two reactions

- 4-nitrophenyl phosphate(2-) + H2O => H+ + phosphate + 4-Hydroxynitrobenzene, p-Nitrophenol in the cytosol. 4-Nitrophenyl phosphate phosphohydrolase (EC 3.1.3.1, 3.1.3.2, 3.1.3.41), encoded by g.216424.CDS.1005 or g.216424.CDS.2292 or g.216424.CDS.2784.
Subsystem: Aminobenzoate degradation

- D-arabino-6-Phospho-hex-3-ulose <=> D-Fructose 6-phosphate in the cytosol. 6-phospho-3-hexuloisomerase (EC 5.3.1.27), encoded by g.216424.CDS.831.
Subsystem: Methane metabolism

- Arabinotriose + 2 H2O => 3 L-arabinose in the extracellular space. arabinotriose arabinosidase (EC 3.2.1.55), encoded by g.216424.CDS.176.
- H2O + Sucrose => D-Fructose + D-glucose in the cytosol. sucrose hydrolyzing enzyme (EC 3.2.1.26), encoded by g.216424.CDS.3078.
Subsystem: Plant polysaccharide degradation

- Biotinyl-5-AMP + Diphosphate => ATP + Biotin + H+ in the cytosol. biotin-[acetyl-CoA-carboxylase] ligase, irreversible (EC 6.2.1.11, 6.3.4.9, 6.3.4.10, 6.3.4.11, 6.3.4.15), encoded by g.216424.CDS.2841.
- Holocarboxylase (biotin covalent bound to Lys residue of apoC) + ATP + Bicarbonate <=> ADP + Carboxybiotin-carboxyl-carrier protein + H+ + phosphate in the cytosol. biotin-carboxyl-carrier-protein:carbon-dioxide ligase (ADP-forming) (EC 6.3.4.14), encoded by unknown genes and g.216424.CDS.2841 and unknown gene.
Subsystem: Biotin metabolism

- 2-Carboxy-2,5-dihydro-5-oxofuran-2-acetate + H+ => 5-Oxo-4,5-dihydrofuran-2-acetate + CO2 in the cytosol. 4-carboxymuconolactone decarboxylase (EC 4.1.1.44), encoded by g.216424.CDS.1442.
Subsystem: Benzoate degradation

- D-Galactarate => 5-Dehydro-4-deoxy-D-glucarate + H2O in the cytosol. galactarate dehydratase (EC 4.2.1.42), encoded by g.216424.CDS.490.
Subsystem: Ascorbate and aldarate metabolism

- GTP + H2O => 7,8-dihydroneopterin 3-triphosphate(4-) + Formate + H+ in the cytosol. GTP Cyclohydrolase I (EC 3.5.4.16), encoded by g.216424.CDS.2148.
Subsystem: Tetrahydrobiopterin metabolism

- Isopentenyl diphosphate <=> Dimethylallyl diphosphate in the cytosol. Isopentenyl-Diphosphate D-Isomerase (EC 5.3.3.2), encoded by g.216424.CDS.2936.
- ATP + (R)-mevalonate => (R)-5-phosphonatomevalonate(3-) + ADP + H+ in the cytosol. Mevalonate Kinase (ATP) Cytosol, encoded by g.216424.CDS.2056.
Subsystem: Squalene and cholesterol synthesis

- CTP + 3-Deoxy-D-manno-2-octulosonate => CMP-3-deoxy-D-manno-octulosonate + Diphosphate in the cytosol. 3-deoxy-manno-octulosonate cytidylyltransferase (EC 2.7.7.38), encoded by g.216424.CDS.1341.
Subsystem: Lipopolysaccharide biosynthesis

- GT1b + H2O => N-acetylneuraminate + GD1b in the cytosol. Sialidase, Cytosol (Neu2), encoded by g.216424.CDS.2162.
Subsystem: O-glycan degradation

- NAD+ + All-trans-Retinol <=> H+ + NADH + All-trans-Retinal in the cytosol. Retinol Dehydrogenase (All-Trans) (EC 1.1.1.1, 1.1.1.105), encoded by g.216424.CDS.207 or g.216424.CDS.430 or g.216424.CDS.1167.
Subsystem: Vitamin A metabolism

- choloyl-CoA(4-) + H2O => Cholate + CoA + H+ in the cytosol. Palmitoyl Coenzyme A Hydrolase, encoded by g.216424.CDS.226.
- NAD+ + 5beta-cholestane-3alpha,7alpha,26-triol <=> H+ + NADH + 3alpha,7alpha-dihydroxy-5beta-cholestan-26-al in the cytosol. Alcohol Dehydrogenase Bile Acid Biosynthesis, encoded by g.216424.CDS.1167 or g.216424.CDS.430 or g.216424.CDS.207.
Subsystem: Bile acid synthesis

- ATP + Lipoate <=> lipoyl-AMP(1-) + Diphosphate in the cytosol. RE1944 (EC 2.3.1.65), encoded by g.216424.CDS.1091.
Subsystem: Lipoate metabolism

- dTDP-glucose(2-) => dTDP-4-dehydro-6-deoxy-alpha-D-glucose(2-) + H2O in the cytosol. DTDPglucose 4, 6-Dehydratase (EC 4.2.1.46), encoded by g.216424.CDS.490.
Subsystem: Nucleotide sugar metabolism

- Hydrogen peroxide + Reduced thioredoxin => 2 H2O + Oxidized thioredoxin in the cytosol. hydrogen peroxide reductase (thioredoxin) (EC 1.11.1.7), encoded by g.216424.CDS.3162 or g.216424.CDS.145 or g.216424.CDS.2453.
Subsystem: ROS detoxification

- H2O + Peptide-L-methionine + Oxidized thioredoxin <=> Peptide-L-methionine (R)-S-oxide + Reduced thioredoxin in the cytosol. Peptide-methionine thioredoxin-disulfide S-oxidoreductase, encoded by g.216424.CDS.382.
Subsystem: Others